Propanoate degradation in Janthinobacterium svalbardense

Class: Organic acid metabolism. Proteins placed by automatic annotation (unreviewed entries).

Member: methylisocitrate lyase (EC 4.1.3.30). Genes: prpB (CNX70_18830, A0A290WYK2)
  (2S,3R)-3-hydroxybutane-1,2,3-tricarboxylate = pyruvate + succinate [RHEA:16809]
